Glycogen biosynthesis in Aeromonas cavernicola

Class: Glycan biosynthesis. Proteins placed by automatic annotation (unreviewed entries).

Member: glucose-1-phosphate adenylyltransferase (EC 2.7.7.27). Genes: glgC (CUC53_15475, A0A2H9U1G9), glgC (CUC53_06400, A0A2H9U6A1), glgC (CUC53_03920, A0A2H9U7N4)
  alpha-D-glucose 1-phosphate + ATP + H(+) = ADP-alpha-D-glucose + diphosphate [RHEA:12120]
Member: starch synthase (EC 2.4.1.21). Genes: glgA (CUC53_06405, A0A2H9U6C1)
  [(1->4)-alpha-D-glucosyl](n) + ADP-alpha-D-glucose = [(1->4)-alpha-D-glucosyl](n+1) + ADP + H(+) [RHEA:18189]
Other members. Genes: glgB (CUC53_00875, A0A2H9U9C2)
